Cholesterol metabolism in Bacteroides fragilis ERR1022457
Subsystem of AGORA2 Bacteroides fragilis ERR1022457, a genome-scale metabolic model of Bacteroides fragilis ERR1022457, version 2.01. It holds 4 reactions and 3 genes.

1. Dimethylallyltranstransferase, EC 2.5.1.1
   Dimethylallyl diphosphate + Isopentenyl diphosphate → Geranyl diphosphate + Diphosphate  (cytosol)
   Genes: unknown genes and ERR1022457.contigs.RAST.CDS.145
   Rhea 22411; KEGG R01658; MetaNetX MNXR97512

2. Geranyltranstransferase, EC 2.5.1.10
   Geranyl diphosphate + Isopentenyl diphosphate → Farnesyl diphosphate + Diphosphate  (cytosol)
   Genes: unknown genes and ERR1022457.contigs.RAST.CDS.145
   Rhea 19364; KEGG R02003; MetaNetX MNXR99634

3. Farnesyltranstransferase, EC 2.5.1.29
   Farnesyl diphosphate + Isopentenyl diphosphate → 2-trans,6-trans,10-trans-geranylgeranyl diphosphate(3-) + Diphosphate  (cytosol)
   Genes: ERR1022457.contigs.RAST.CDS.145
   MetaNetX MNXR55435

4. Farnesyltranstransferase (Trans, Trans, Cis-Geranylgeranyl Diphosphate-Generating), EC 2.5.1.-
   Farnesyl diphosphate + Isopentenyl diphosphate → Diphosphate + trans,trans,cis-Geranylgeranyl diphosphate  (cytosol)
   Genes: ERR1022457.contigs.RAST.CDS.2565 or ERR1022457.contigs.RAST.CDS.3422
   MetaNetX MNXR99666